Organism: Populus trichocarpa
Source: PlantRegMap
Method: promoter motif matches that lie in conserved elements or pass the FunTFBS conservation filter

Targets with a motif in a conserved element (68):
Potri.010G142300 Potri.004G140100 Potri.011G123500 Potri.017G090100 Potri.005G118200 Potri.T158400 Potri.004G112300 Potri.015G091900 Potri.018G065100 Potri.001G301100 Potri.014G106000 Potri.010G072200 Potri.010G076600 Potri.003G046100 Potri.002G179800 Potri.010G047100 Potri.014G111700 Potri.014G094200 Potri.001G150700 Potri.001G173000 Potri.015G017500 Potri.014G029000 Potri.002G125900 Potri.007G058700 Potri.001G115600
Potri.016G025000 Potri.008G185800 Potri.013G041400 Potri.012G094400 Potri.015G062100 Potri.012G034900 Potri.008G088000 Potri.012G134100 Potri.001G132900 Potri.007G090600 Potri.018G039300 Potri.019G073200 Potri.001G468100 Potri.008G191600 Potri.007G052200 Potri.008G004300 Potri.014G085700 Potri.002G167100 Potri.010G152000 Potri.016G029600 Potri.013G100200 Potri.001G154700 Potri.001G178600 Potri.001G066200 Potri.010G078800
Potri.001G116700 Potri.001G334500 Potri.003G209600 Potri.004G106500 Potri.018G141900 Potri.001G029600 Potri.001G258700 Potri.001G173200 Potri.013G014700 Potri.007G070900 Potri.015G074200 Potri.009G100200 Potri.006G111400 Potri.005G232300 Potri.017G107500 Potri.001G219100 Potri.001G178700 Potri.001G468000

Regulon: Potri.004G140600 targets
